Pathway: Valine, leucine and isoleucine degradation - Bacteroides nordii
KEGG pathway bno00280
Organism: Bacteroides nordii (Prokaryotes > Bacteria > Bacteroidota > Bacteroides)
Genes are placed on KEGG's reference pathway by orthology. The organism may not use every step.
Class: Metabolism > Amino acid metabolism

Propanoyl-CoA metabolism, propanoyl-CoA => succinyl-CoA (module M00741, partly present):
1. Propanoyl-CoA => (S)-Methylmalonyl-CoA. ATP + Propanoyl-CoA + HCO3- <=> ADP + Orthophosphate + (S)-Methylmalonyl-CoA (R01859, EC 6.4.1.3). Catalysed by propionyl-CoA carboxylase beta subunit: K8P02_13075, K8P02_20145.
2. (S)-Methylmalonyl-CoA <=> (R)-Methylmalonyl-CoA. (R)-Methylmalonyl-CoA <=> (S)-Methylmalonyl-CoA (R02765, EC 5.1.99.1). Catalysed by methylmalonyl-CoA/ethylmalonyl-CoA epimerase: mce (K8P02_12300).
3. (R)-Methylmalonyl-CoA <=> Succinyl-CoA (R00833, EC 5.4.99.2). Catalysed by methylmalonyl-CoA mutase: scpA (K8P02_13515), mutA (K8P02_13520).

Further reactions:
- L-Leucine <=> 4-Methyl-2-oxopentanoate. L-Leucine + 2-Oxoglutarate <=> 4-Methyl-2-oxopentanoate + L-Glutamate (R01090, EC 2.6.1.42). Catalysed by branched-chain amino acid aminotransferase: K8P02_14655.
- 4-Methyl-2-oxopentanoate + Thiamin diphosphate => 3-Methyl-1-hydroxybutyl-ThPP. 4-Methyl-2-oxopentanoate + Thiamin diphosphate <=> 3-Methyl-1-hydroxybutyl-ThPP + CO2 (R07601, EC 1.2.4.4). Catalysed by 2-oxoisovalerate dehydrogenase E1 component: K8P02_04685.
- 3-Methyl-1-hydroxybutyl-ThPP + Enzyme N6-(lipoyl)lysine <=> [Dihydrolipoyllysine-residue (2-methylpropanoyl)transferase] S-(3-methylbutanoyl)dihydrolipoyllysine + Thiamin diphosphate (R07602, EC 1.2.4.4). Catalysed by 2-oxoisovalerate dehydrogenase E1 component: K8P02_04685.
- Enzyme N6-(dihydrolipoyl)lysine => Enzyme N6-(lipoyl)lysine. Enzyme N6-(dihydrolipoyl)lysine + NAD+ <=> Enzyme N6-(lipoyl)lysine + NADH + H+ (R07618, EC 1.8.1.4). Catalysed by dihydrolipoyl dehydrogenase: lpdA (K8P02_04670), lpdA (K8P02_18235).
- 3-Methyl-2-oxobutanoic acid + Thiamin diphosphate => 2-Methyl-1-hydroxypropyl-ThPP. 3-Methyl-2-oxobutanoic acid + Thiamin diphosphate <=> 2-Methyl-1-hydroxypropyl-ThPP + CO2 (R07599, EC 1.2.4.4). Catalysed by 2-oxoisovalerate dehydrogenase E1 component: K8P02_04685.
- 2-Methyl-1-hydroxypropyl-ThPP + Enzyme N6-(lipoyl)lysine <=> [Dihydrolipoyllysine-residue (2-methylpropanoyl)transferase] S-(2-methylpropanoyl)dihydrolipoyllysine + Thiamin diphosphate (R07600, EC 1.2.4.4). Catalysed by 2-oxoisovalerate dehydrogenase E1 component: K8P02_04685.
- (S)-3-Methyl-2-oxopentanoic acid + Thiamin diphosphate => 2-Methyl-1-hydroxybutyl-ThPP. (S)-3-Methyl-2-oxopentanoic acid + Thiamin diphosphate <=> 2-Methyl-1-hydroxybutyl-ThPP + CO2 (R07603, EC 1.2.4.4). Catalysed by 2-oxoisovalerate dehydrogenase E1 component: K8P02_04685.
- Enzyme N6-(lipoyl)lysine + 2-Methyl-1-hydroxybutyl-ThPP => [Dihydrolipoyllysine-residue (2-methylpropanoyl)transferase] S-(2-methylbutanoyl)dihydrolipoyllysine + Thiamin diphosphate. 2-Methyl-1-hydroxybutyl-ThPP + Enzyme N6-(lipoyl)lysine <=> [Dihydrolipoyllysine-residue (2-methylpropanoyl)transferase] S-(2-methylbutanoyl)dihydrolipoyllysine + Thiamin diphosphate (R07604, EC 1.2.4.4). Catalysed by 2-oxoisovalerate dehydrogenase E1 component: K8P02_04685.
- L-Valine <=> 3-Methyl-2-oxobutanoic acid. L-Valine + 2-Oxoglutarate <=> 3-Methyl-2-oxobutanoic acid + L-Glutamate (R01214, EC 2.6.1.42). Catalysed by branched-chain amino acid aminotransferase: K8P02_14655.
- L-Isoleucine <=> (S)-3-Methyl-2-oxopentanoic acid. L-Isoleucine + 2-Oxoglutarate <=> (S)-3-Methyl-2-oxopentanoic acid + L-Glutamate (R02199, EC 2.6.1.42). Catalysed by branched-chain amino acid aminotransferase: K8P02_14655.
